Gut microbiome atlas model msp_1438: D-Glutamine and D-glutamate metabolism
Organism: unclassified Ruminococcaceae (metagenomic species pangenome msp_1438)
3 reactions.
The model file names no subsystems; reactions are grouped by the subsystem or pathway that their identifiers have in BiGG, VMH, KEGG or MetaCyc, so a group may be only a fragment of its pathway.

reaction | equation | compartment | EC | gene rule | PMID
L-Glutamate racemase | L-Glutamate <=> D-Glutamate | cytosol | 5.1.1.3 | - | -
UDP-N-acetylmuramoyl-L-alanine:D-glutamate ligase(ADP-forming) | ATP + D-Glutamate + UDP-N-acetylmuramoyl-L-alanine => ADP + Phosphate + H+ + UDP-N-acetylmuramoyl-L-alanyl-D-glutamate | cytosol | 6.3.2.9 | - | -
UDP-N-acetylmuramate:L-alanine ligase (ADP-forming) | ATP + L-Alanine + UDP-MurNAc => ADP + Phosphate + H+ + UDP-N-acetylmuramoyl-L-alanine | cytosol | 6.3.2.8 | - | -